Aminosugar metabolism in Desulfovibrio piger ATCC 29098
Subsystem of AGORA2 Desulfovibrio piger ATCC 29098, a genome-scale metabolic model of Desulfovibrio piger ATCC 29098, version 2.01. It holds 6 reactions and 9 genes.

1. CDPglucose 4,6-hydro-lyase (CDPGHL), EC 4.2.1.45
   CDPglucose => CDP-4-dehydro-6-deoxy-D-glucose + H2O  (cytosol)
   Genes: 411464.8.peg.1851
   MetaNetX MNXR15051

2. Glutamine-Fructose-6-Phosphate Transaminase (GF6PTA), EC 2.6.1.16
   D-Fructose 6-phosphate + L-glutamine => D-Glucosamine 6-phosphate + L-glutamate  (cytosol)
   Genes: 411464.8.2144.peg
   MetaNetX MNXR100107

3. UDP-N-Acetylglucosamine Diphosphorylase (UAGDP), EC 2.7.7.23
   N-Acetyl-D-glucosamine 1-phosphate + H+ + UTP => Diphosphate + UDP-N-acetyl-alpha-D-glucosamine(2-)  (cytosol)
   Genes: 411464.8.404_5_4.peg
   MetaNetX MNXR105033

4. UDP-N-Acetylglucosamine 4-Epimerase (UAG4E), EC 5.1.3.7
   UDP-N-acetyl-alpha-D-glucosamine(2-) <=> UDP-N-acetyl-D-galactosamine(2-)  (cytosol)
   Genes: (411464.8.peg.1165 and 411464.8.peg.1166) or 411464.8.peg.1375 or 411464.8.peg.1436 or 411464.8.peg.1511
   MetaNetX MNXR55978

5. UDP-N-acetylglucosamine acyltransferase (UAGAAT), EC 2.3.1.129
   (R)-3-Hydroxytetradecanoyl-[acyl-carrier protein] + UDP-N-acetyl-alpha-D-glucosamine(2-) <=> acyl carrier protein + UDP-3-O-(3-hydroxytetradecanoyl)-N-acetylglucosamine  (cytosol)
   MetaNetX MNXR38095

6. UDP-N-acetylglucosamine 1-carboxyvinyltransferase (EC 2.5.1.7) (UAGCVT_r)
   Phosphoenolpyruvate + UDP-N-acetyl-alpha-D-glucosamine(2-) <=> phosphate + UDP-N-acetyl-3-O-(1-carboxyvinyl)-D-glucosamine  (cytosol)
   Genes: 411464.8.peg.1949
   MetaNetX MNXR55980

Genes: 411464.8.peg.1851, 411464.8.2144.peg, 411464.8.peg.1165, 411464.8.peg.1166, 411464.8.peg.1375, 411464.8.peg.1436, 411464.8.peg.1511, 411464.8.peg.1949, 411464.8.404_5_4.peg